FMN biosynthesis in Polystyrenella longa

Class: Cofactor biosynthesis. Proteins placed by automatic annotation (unreviewed entries).

Sub-pathway: FMN from riboflavin (ATP route)
Step 1 of 1: riboflavin kinase (EC 2.7.1.26); FAD synthase (EC 2.7.7.2). Genes: ribF (Pla110_27930, A0A518CPA4)
  riboflavin + ATP = FMN + ADP + H(+) [RHEA:14357]
  FMN + ATP + H(+) = FAD + diphosphate [RHEA:17237]
